Murein Recycling in Hugenholtzia roseola DSM 9546
Subsystem of EMBL GEMs Hugenholtzia roseola DSM 9546, a genome-scale metabolic model of Hugenholtzia roseola DSM 9546. It holds 28 reactions and 15 genes.
The model file names no subsystems; reactions are grouped by the subsystem or pathway that their identifiers have in BiGG, VMH, KEGG or MetaCyc, so a group may be only a fragment of its pathway.

reaction | equation | compartment | EC | gene rule | PMID
ALAALAD: D-alanine-D-alanine dipeptidase | D-Alanyl-D-alanine + H2O => 2 D-Alanine | cytosol | 3.4.13.22 | WP_086047791.1 | -
MDDEP3pp: Murein D,D-endopeptidase (murein5px4p) (periplasm) | H2O + Two disacharide linked murein units, pentapeptide crosslinked tetrapeptide (A2pm->D-ala) (middle of chain) => Two linked disacharide pentapeptide and tetrapeptide murein units (uncrosslinked, middle of chain) | periplasm | - | WP_051203383.1 | -
MDDEP4pp: Murein D,D-endopeptidase (murein4px4px4p) (periplasm) | H2O + Three disacharide linked murein units (tetrapeptide crosslinked tetrapeptide (A2pm->D-ala) & tetrapeptide corsslinked tetrapeptide (A2pm->D-ala)) (middle of chain) => Three disacharide linked murein units (tetrapeptide crosslinked tetrapeptide (A2pm->D-ala), one uncrosslinked tetrapaptide) (middle of chain) | periplasm | - | WP_051203383.1 | -
MLTGY4pp: Murein lytic transglycosylase (murein4px4p4p) (periplasm) | Three disacharide linked murein units (tetrapeptide crosslinked tetrapeptide (A2pm->D-ala), one uncrosslinked tetrapaptide) (middle of chain) => N-Acetyl-D-glucosamine(anhydrous)N-Acetylmuramyl-tetrapeptide + Two disacharide linked murein units, tetrapeptide corsslinked tetrapeptide (A2pm->D-ala) (middle of chain) | periplasm | - | WP_086047978.1 | -
AGM4PApp: N-Acetyl-D-glucosamine(anhydrous)N-Acetylmuramyl-tetrapeptide amidase (periplasm) | N-Acetyl-D-glucosamine(anhydrous)N-Acetylmuramyl-tetrapeptide + H2O => L-alanine-D-glutamate-meso-2,6-diaminoheptanedioate-D-alanine + N-Acetyl-D-glucosamine(anhydrous)N-Acetylmuramic acid | periplasm | - | WP_035756842.1 or WP_051203398.1 | -
4PCPpp: Tetrapeptide L,D-carboxypeptidase (periplasm) | L-alanine-D-glutamate-meso-2,6-diaminoheptanedioate-D-alanine + H2O => L-alanine-D-glutamate-meso-2,6-diaminoheptanedioate + D-Alanine | periplasm | - | - | -
3PEPTabcpp: Tripeptide (LalaDgluMdap) transport via ABC system (periplasm) | ATP [cytosol] + H2O [cytosol] + L-alanine-D-glutamate-meso-2,6-diaminoheptanedioate [periplasm] => L-alanine-D-glutamate-meso-2,6-diaminoheptanedioate [cytosol] + ADP [cytosol] + H+ [cytosol] + Phosphate [cytosol] | several | - | - | -
UM3PL: UDP-N-acetylmuramate:L-alanyl-gamma-D-glutamyl-meso-diaminopimelate ligase | L-alanine-D-glutamate-meso-2,6-diaminoheptanedioate + ATP + UDP-N-acetylmuramate => ADP + H+ + Phosphate + UDP-N-acetylmuramoyl-L-alanyl-D-gamma-glutamyl-meso-2,6-diaminopimelate | cytosol | - | WP_027003182.1 | -
AGM4Pt2pp: GlcNAc-anhMurNAc tetrapeptide transport in via proton symport (periplasm) | N-Acetyl-D-glucosamine(anhydrous)N-Acetylmuramyl-tetrapeptide [periplasm] + H+ [periplasm] => N-Acetyl-D-glucosamine(anhydrous)N-Acetylmuramyl-tetrapeptide [cytosol] + H+ [cytosol] | several | - | - | -
AGM4PA: N-Acetyl-D-glucosamine(anhydrous)N-Acetylmuramyl-tetrapeptide amidase | N-Acetyl-D-glucosamine(anhydrous)N-Acetylmuramyl-tetrapeptide + H2O => L-alanine-D-glutamate-meso-2,6-diaminoheptanedioate-D-alanine + N-Acetyl-D-glucosamine(anhydrous)N-Acetylmuramic acid | cytosol | - | WP_035756842.1 or WP_051203392.1 or WP_051203398.1 | -
4PCP: Tetrapeptide L,D-carboxypeptidase | L-alanine-D-glutamate-meso-2,6-diaminoheptanedioate-D-alanine + H2O => L-alanine-D-glutamate-meso-2,6-diaminoheptanedioate + D-Alanine | cytosol | - | WP_027002870.1 | -
UM4PL: UDP-N-acetylmuramate:L-alanyl-gamma-D-glutamyl-meso-diaminopimelate-D-alanine ligase | L-alanine-D-glutamate-meso-2,6-diaminoheptanedioate-D-alanine + ATP + UDP-N-acetylmuramate => ADP + H+ + Phosphate + UDP-N-acetylmuramoyl-L-alanyl-D-gamma-glutamyl-meso-2,6-diaminopimelate-D-alanine | cytosol | - | WP_027003182.1 | -
UM4PCP: UDP-N-acetylmuramoyl-L-alanyl-D-gamma-glutamyl-meso-2,6-diaminopimelate-D-alanine L,D-carboxypeptidase | H2O + UDP-N-acetylmuramoyl-L-alanyl-D-gamma-glutamyl-meso-2,6-diaminopimelate-D-alanine => D-Alanine + UDP-N-acetylmuramoyl-L-alanyl-D-gamma-glutamyl-meso-2,6-diaminopimelate | cytosol | - | WP_027002870.1 | -
AGMH: N-Acetyl-D-glucosamine(anhydrous)N-Acetylmuramyl beta -1,4-N-acetylglucosaminidase | N-Acetyl-D-glucosamine(anhydrous)N-Acetylmuramic acid + H2O => N-Acetyl-D-glucosamine + 1,6-anhydrous-N-Acetylmuramate | cytosol | - | - | -
ACGAMK: N-acetylglucosamine kinase | N-Acetyl-D-glucosamine + ATP => N-Acetyl-D-glucosamine 6-phosphate + ADP + H+ | cytosol | 2.7.1.59 | - | -
ANHMK: 1,6-anhydrous-N-Acetylmuramate kinase | 1,6-anhydrous-N-Acetylmuramate + ATP + H2O => N-acetylmuramate 6-phosphate + ADP + H+ | cytosol | - | WP_027002871.1 | -
AGM4PCP: N-Acetyl-D-glucosamine(anhydrous)N-Acetylmuramyl-tetrapeptide L,D-carboxypeptidase | N-Acetyl-D-glucosamine(anhydrous)N-Acetylmuramyl-tetrapeptide + H2O => D-Alanine + N-Acetyl-D-glucosamine(anhydrous)N-Acetylmuramyl-tripeptide | cytosol | - | WP_027002870.1 | -
AGM3PA: N-Acetyl-D-glucosamine(anhydrous)N-Acetylmuramyl-tripeptide amidase | N-Acetyl-D-glucosamine(anhydrous)N-Acetylmuramyl-tripeptide + H2O => L-alanine-D-glutamate-meso-2,6-diaminoheptanedioate + N-Acetyl-D-glucosamine(anhydrous)N-Acetylmuramic acid | cytosol | - | WP_035756842.1 or WP_051203392.1 or WP_051203398.1 | -
AGM4PH: N-Acetyl-D-glucosamine(anhydrous)N-Acetylmuramyl-tetrapeptide beta -1,4-N-acetylglucosaminidase | N-Acetyl-D-glucosamine(anhydrous)N-Acetylmuramyl-tetrapeptide + H2O => N-Acetyl-D-glucosamine + 1,6-anhydrous-N-Acetylmuramyl-tetrapeptide | cytosol | - | - | -
AM4PA: Anhydrous-N-Acetylmuramyl-tetrapeptide amidase | 1,6-anhydrous-N-Acetylmuramyl-tetrapeptide + H2O => L-alanine-D-glutamate-meso-2,6-diaminoheptanedioate-D-alanine + 1,6-anhydrous-N-Acetylmuramate | cytosol | - | WP_035756842.1 or WP_051203392.1 or WP_051203398.1 | -
AM4PCP: Anhydrous-N-Acetylmuramyl-tetrapeptide L,D-carboxypeptidase | 1,6-anhydrous-N-Acetylmuramyl-tetrapeptide + H2O => D-Alanine + 1,6-anhydrous-N-Acetylmuramyl-tripeptide | cytosol | - | WP_027002870.1 | -
AM3PA: Anhydrous-N-Acetylmuramyl-tripeptide amidase | 1,6-anhydrous-N-Acetylmuramyl-tripeptide + H2O => L-alanine-D-glutamate-meso-2,6-diaminoheptanedioate + 1,6-anhydrous-N-Acetylmuramate | cytosol | - | WP_035756842.1 or WP_051203392.1 or WP_051203398.1 | -
MDDEP1pp: Murein D,D-endopeptidase (murein4px4p) (periplasm) | H2O + Two disacharide linked murein units, tetrapeptide corsslinked tetrapeptide (A2pm->D-ala) (middle of chain) => Two linked disacharide tetrapeptide murein units (uncrosslinked, middle of chain) | periplasm | - | WP_051203383.1 | -
MLTGY1pp: Murein lytic transglycosylase (murein4p4p) (periplasm) | Two linked disacharide tetrapeptide murein units (uncrosslinked, middle of chain) => 2 N-Acetyl-D-glucosamine(anhydrous)N-Acetylmuramyl-tetrapeptide | periplasm | - | WP_086047978.1 | -
MLDEP2pp: Murein L,D-endopeptidase (murein5px3p) (periplasm) | H2O + Two disacharide linked murein units, pentapeptide corsslinked tripeptide (A2pm->A2pm) (middle of chain) => Two linked disacharide pentapeptide and tripeptide murein units (uncrosslinked, middle of chain) | periplasm | - | WP_027002712.1 or WP_027002867.1 or WP_051203436.1 or WP_086047787.1 or WP_086047866.1 or WP_086048000.1 | -
MLTGY2pp: Murein lytic transglycosylase (murein4p3p) (periplasm) | Two linked disacharide tetrapeptide and tripeptide murein units (uncrosslinked, middle of chain) => N-Acetyl-D-glucosamine(anhydrous)N-Acetylmuramyl-tripeptide + N-Acetyl-D-glucosamine(anhydrous)N-Acetylmuramyl-tetrapeptide | periplasm | - | WP_086047978.1 | -
AGM3PApp: N-Acetyl-D-glucosamine(anhydrous)N-Acetylmuramyl-tripeptide amidase (periplasm) | N-Acetyl-D-glucosamine(anhydrous)N-Acetylmuramyl-tripeptide + H2O => L-alanine-D-glutamate-meso-2,6-diaminoheptanedioate + N-Acetyl-D-glucosamine(anhydrous)N-Acetylmuramic acid | periplasm | - | WP_035756842.1 or WP_051203398.1 | -
MLTGY3pp: Murein lytic transglycosylase (murein3p3p) (periplasm) | Two linked disacharide tripeptide murein units (uncrosslinked, middle of chain) => 2 N-Acetyl-D-glucosamine(anhydrous)N-Acetylmuramyl-tripeptide | periplasm | - | WP_086047978.1 | -